L-valine degradation in Tauraco erythrolophus

Class: Amino-acid degradation. Proteins placed by automatic annotation (unreviewed entries).

Member: 3-hydroxyisobutyrate dehydrogenase (EC 1.1.1.31). Genes: N340_01390 (A0A093C999)
  3-hydroxy-2-methylpropanoate + NAD(+) = 2-methyl-3-oxopropanoate + NADH + H(+) [RHEA:17681]
